Organism: Mus musculus (translated from human by orthology)
Modification: phosphorylation
Evidence: text mining, prediction, high-throughput screens or automatic expansion of pathway diagrams; not curated as such by hand; the effect may be indirect

Proteins and sites reported downstream:
- Bad: Ser112 [REACH, Sparser; PMID 16531274, 20054820, 20567954, 28007610, 33498615]
- Cbl: Ser617 [PhosphoNetworks]; Ser673 [PhosphoNetworks]
- Ctnnb1: Ser675 [REACH; PMID 28475121]
- Ctnnd1: Ser288 [REACH, Sparser; PMID 28007610]
- Limk1: Ser578 [REACH; PMID 28007610]
- Lrrk2: Ser935 [REACH; PMID 29311810]
- Mdm2: Ser258 [PhosphoNetworks]
- Nfatc4: Ser289 [PhosphoNetworks]
- [this protein]: Ser561 [RLIMS-P; PMID 15550393, 27542207]

Upstream protein: Pak6
Protein name: Serine/threonine-protein kinase PAK 6